Organism: Actinokineospora cianjurensis. Proteins placed by automatic annotation (unreviewed entries).

Member: pyridoxal 5'-phosphate synthase (glutamine hydrolyzing) (EC 4.3.3.6). Genes: pdxS (CLV68_2602, A0A421BCL0)
  aldehydo-D-ribose 5-phosphate + D-glyceraldehyde 3-phosphate + L-glutamine = pyridoxal 5'-phosphate + L-glutamate + phosphate + 3 H2O + H(+) [RHEA:31507]
Member: pyridoxal 5'-phosphate synthase (glutamine hydrolyzing) (EC 4.3.3.6); glutaminase (EC 3.5.1.2). Genes: pdxT (CLV68_2606, A0A421BCF1)
  aldehydo-D-ribose 5-phosphate + D-glyceraldehyde 3-phosphate + L-glutamine = pyridoxal 5'-phosphate + L-glutamate + phosphate + 3 H2O + H(+) [RHEA:31507]
  L-glutamine + H2O = L-glutamate + NH4(+) [RHEA:15889]

Pathway: pyridoxal 5'-phosphate biosynthesis (cofactor biosynthesis) in Actinokineospora cianjurensis.
